S-adenosyl-L-methionine biosynthesis in Clostridium pasteurianum BC1

Class: Amino-acid biosynthesis. Proteins placed by automatic annotation (unreviewed entries).

Sub-pathway: S-adenosyl-L-methionine from L-methionine
Step 1 of 1: methionine adenosyltransferase (EC 2.5.1.6). Genes: metK (Clopa_3723, R4K5T1), metK (Clopa_4147, R4KB18), metK (Clopa_4365, R4KBL3)
  L-methionine + ATP + H2O = S-adenosyl-L-methionine + phosphate + diphosphate [RHEA:21080]
